Protein biosynthesis > ribosome biogenesis > large ribosomal subunit (LSU) > LSU processome > 60S ribosomal subunit cytoplasmic maturation > ribosome assembly factor (eIF6)
Allium sativum, MapMan bin assignment (PLAZA 5.0)

Identifier: 17.1.2.2.3.8
Parent bin: Protein biosynthesis > ribosome biogenesis > large ribosomal subunit (LSU) > LSU processome > 60S ribosomal subunit cytoplasmic maturation

Genes assigned to this bin (2):
- Asa1G00821
- Asa5G02526
